Organism: Pneumocystis carinii B80. Proteins placed by automatic annotation (unreviewed entries).

Sub-pathway: N-acetyl-alpha-D-glucosamine 1-phosphate from alpha-D-glucosamine 6-phosphate (route I)
Step 1 of 2: glucosamine-phosphate N-acetyltransferase (EC 2.3.1.4). Genes: T552_02418 (A0A0W4ZGC9)
  D-glucosamine 6-phosphate + acetyl-CoA = N-acetyl-D-glucosamine 6-phosphate + CoA + H(+) [RHEA:10292]
Step 2 of 2: phosphoacetylglucosamine mutase (EC 5.4.2.3). Genes: T552_03067 (A0A0W4ZCN0)
  N-acetyl-alpha-D-glucosamine 1-phosphate = N-acetyl-D-glucosamine 6-phosphate [RHEA:23804]

Sub-pathway: alpha-D-glucosamine 6-phosphate from D-fructose 6-phosphate
Step 1 of 1: glutamine--fructose-6-phosphate transaminase (isomerizing) (EC 2.6.1.16). Genes: T552_00616 (A0A0W4ZP29)
  D-fructose 6-phosphate + L-glutamine = D-glucosamine 6-phosphate + L-glutamate [RHEA:13237]

Pathway: UDP-N-acetyl-alpha-D-glucosamine biosynthesis (nucleotide-sugar biosynthesis) in Pneumocystis carinii B80.
